Organism: Eucalyptus grandis
Source: MapMan bin assignment (PLAZA 5.0)

Genes assigned to this bin (2):
- LOC104432693 (D-xylose-proton symporter-like 3, chloroplastic)
- LOC104450398 (D-xylose-proton symporter-like 2)

MapMan bin: Solute transport > carrier-mediated transport > MFS superfamily > SP family > hexose transporter (VGT)
Identifier: 24.2.2.1.2
Parent bin: Solute transport > carrier-mediated transport > MFS superfamily > SP family
